Organism: Asticcacaulis excentricus CB 48 CS 48, genome GCF_000175215.2 (Alphaproteobacteria); 4 of 37 orthologous groups of one pathway present.

- MltE, Lytic murein transglycosylase or regulatory protein (may contain LysM/invasin domain), includes type III secretion system proteins IagB/IpgF/YsaH (COG0741): ASTEX_RS06645 (WP_013478840.1, 184 aa), ASTEX_RS12130 (WP_013479932.1, 191 aa), ASTEX_RS14775 (WP_245532574.1, 719 aa), ASTEX_RS15520 (WP_013480584.1, 591 aa)
- SctN, Flagellar biosynthesis/Type III secretion system ATPase FliI/YscN/InvC/EscN, SctN family (COG1157): ASTEX_RS02985 (WP_041658785.1, 443 aa)
- SctQ, Flagellar biosynthesis/Type III secretion system protein FliN/YscQ/SpaO/HrcQ, SctQ family (COG1886): ASTEX_RS02945 (WP_049781676.1, 95 aa), ASTEX_RS06925 (WP_013478892.1, 93 aa)
- YopM, Type III secretion system effector YopM, contains leucine-rich repeats (COG4886): ASTEX_RS08080 (WP_013479122.1, 431 aa)
Not found in this genome: FlgN (COG3418), LcrH (COG6021), LcrQ (COG6030), SctA (COG6009), SctB (COG6010), SctD (COG6011), SctE (COG5613), SctF (COG6012), SctG (COG3126), SctI (COG6013), SctJ (COG4669), SctK (COG6014), SctL (COG1317), SctO (COG6015), SctP (COG6016), SctR (COG4790), SctS (COG4794), SctT (COG4791), SctU (COG4792), SctV (COG4789), SctW (COG6017), SycN (COG6023), TyeA (COG6024), YlqH (COG2257), YopE (COG6025), YopH (COG5599), YopP (COG6026), YopR (COG6028), YopT (COG6029), YscB (COG6020), YscE (COG6019), YscG (COG6018), YscX (COG6022)

Pathway or system: Type III secretion system.
